D-glucarate degradation in Acrocarpospora pleiomorpha

Class: Carbohydrate acid metabolism. Proteins placed by automatic annotation (unreviewed entries).

Sub-pathway: 2,5-dioxopentanoate from D-glucarate
Step 2 of 2: 5-dehydro-4-deoxyglucarate dehydratase (EC 4.2.1.41). Genes: Aple_058660 (A0A5M3XNM5), Aple_060620 (A0A5M3XV35), Aple_098230 (A0A5M3Y0R2)
  5-dehydro-4-deoxy-D-glucarate + H(+) = 2,5-dioxopentanoate + CO2 + H2O [RHEA:24608]
